AGORA2 Bacillus cereus Rock1 3: Pyrimidine catabolism
Organism: Bacillus cereus Rock1 3
21 reactions and 30 genes.

1. ATP:2-deoxy-5-hydroxymethylcytidine-5-diphosphate phosphotransferase
   2-Deoxy-5-hydroxymethylcytidine-5-diphosphate + ATP <=> 2-Deoxy-5-hydroxymethylcytidine-5-triphosphate + ADP  (cytosol)
   Genes: ndk [WP_000415890.1]

2. Cytosine Deaminase, EC 3.5.4.1
   cytosine + Water + proton => Ammonium + uracil  (cytosol)
   Genes: BCERE0017_RS21315
   Rhea 20608; KEGG R00974; MetaNetX MNXR96927

3. Pyrimidine-Nucleoside Phosphorylase (Uracil), EC 2.4.2.2, 2.4.2.3
   hydrogenphosphate + Uridine <=> alpha-D-Ribose 1-phosphate + uracil  (cytosol)
   Genes: I0K03_RS19945 [WP_001243091.1] or BCERE0017_RS19045 or WP_002093789.1 or BCERE0017_RS08665
   Rhea 24391; KEGG R01876; MetaNetX MNXR103377

4. pyrimidine nucleoside phosphorylase cytosine, EC 2.4.2.2
   cytosine + alpha-D-Ribose 1-phosphate <=> Cytidine + hydrogenphosphate  (cytosol)
   Genes: WP_002093789.1 or BCERE0017_RS08665 or I0K03_RS19945 [WP_001243091.1] or BCERE0017_RS19045
   MetaNetX MNXR4547

5. Cytidine Deaminase, EC 3.5.4.5
   Cytidine + Water + proton => Ammonium + Uridine  (cytosol)
   Genes: (WP_001086291.1 or BCERE0017_RS20250 or I0K03_RS08980 [WP_000358537.1] or BCERE0017_RS08660) or BCERE0017_RS19700
   Rhea 16072; KEGG R01878; MetaNetX MNXR97039

6. dCTP aminohydrolase (dUMP-forming)
   dCTP + 2 Water => dUMP + Ammonium + Diphosphate  (cytosol)
   Genes: WP_001086291.1 or BCERE0017_RS08660 or I0K03_RS08980 [WP_000358537.1] or BCERE0017_RS20250
   MetaNetX MNXR93919

7. 5-Nucleotidase (dUMP), EC 3.1.3.5, 3.1.3.89
   dUMP + Water => Deoxyuridine + hydrogenphosphate  (cytosol)
   Genes: BCERE0017_RS18970 or BCERE0017_RS14495
   Rhea 29358; KEGG R02102; MetaNetX MNXR102028

8. NAD dependent dihydoorotic acid dehydrogenase
   (S)-dihydroorotate + Nicotinamide adenine dinucleotide => proton + Nicotinamide adenine dinucleotide - reduced + Orotate  (cytosol)
   Genes: 526981.3.4225_11.peg or 526981.3.4226_10.peg

9. Dihydropyrimidinase (5, 6-Dihydrouracil), EC 3.5.2.2
   5,6-dihydrouracil + Water => N-carbamoyl-beta-alaninate + proton  (cytosol)
   Genes: BCERE0017_RS13340 or BCERE0017_RS14910 or BCERE0017_RS09535
   Rhea 16124; KEGG R02269; MetaNetX MNXR97432

10. DUTP Diphosphatase, EC 3.6.1.-, 3.6.1.23, 3.6.1.9
   dUTP + Water => dUMP + proton + Diphosphate  (cytosol)
   Genes: BCERE0017_RS02360 or WP_000010591.1 or BCERE0017_RS05805 or BCERE0017_RS13430 or BCERE0017_RS01330 or WP_001110144.1 or uppP [WP_001279970.1] or WP_000796245.1
   Rhea 10251; KEGG R02100; MetaNetX MNXR97822

11. 5-Methylcytosine aminohydrolase, EC 3.5.4.1
   5-Methylcytosine + Water + proton => Ammonium + Thymine  (cytosol)
   Genes: BCERE0017_RS21315
   MetaNetX MNXR83288

12. 5, 6-Dihydrothymine:NAD+ Oxidoreductase, EC 1.3.1.1
   proton + Nicotinamide adenine dinucleotide - reduced + Thymine => 5,6-dihydrothymine + Nicotinamide adenine dinucleotide  (cytosol)
   Genes: BCERE0017_RS13745 or tyrA [WP_000335164.1]
   KEGG R01414; MetaNetX MNXR105323

13. Dihydropyrimidinase (Dihydrothymine), EC 3.5.2.2
   5,6-dihydrothymine + Water => 3-Ureidoisobutyrate + proton  (cytosol)
   Genes: BCERE0017_RS13340 or BCERE0017_RS14910 or BCERE0017_RS09535
   MetaNetX MNXR97433

14. 5-Nucleotidase (UMP), EC 3.1.3.5
   Water + UMP => hydrogenphosphate + Uridine  (cytosol)
   Genes: BCERE0017_RS18970 or BCERE0017_RS14495
   Rhea 29362; KEGG R00963; MetaNetX MNXR102032

15. 5-Nucleotidase (CMP), EC 3.1.3.5, 3.1.3.91
   CMP + Water => Cytidine + hydrogenphosphate  (cytosol)
   Genes: BCERE0017_RS14495 or BCERE0017_RS18970
   Rhea 29370; KEGG R00511; MetaNetX MNXR102034

16. 5-Nucleotidase (dTMP), EC 3.1.3.35, 3.1.3.5, 3.1.3.89
   dTMP + Water => hydrogenphosphate + Thymidine  (cytosol)
   Genes: BCERE0017_RS18970 or BCERE0017_RS14495
   Rhea 11083; KEGG R01569; MetaNetX MNXR102035

17. 5, 6-Dihydrouracil:NAD+ Oxidoreductase, EC 1.3.1.1
   5,6-dihydrouracil + Nicotinamide adenine dinucleotide => proton + Nicotinamide adenine dinucleotide - reduced + uracil  (cytosol)
   Genes: tyrA [WP_000335164.1] or BCERE0017_RS13745
   MetaNetX MNXR5810

18. dCMP deaminase irreversible
   dCMP + Water + proton => dUMP + Ammonium  (cytosol)
   Genes: BCERE0017_RS20445

19. Deoxycytidine Deaminase, EC 3.5.4.5
   Deoxycytidine + Water + proton => Deoxyuridine + Ammonium  (cytosol)
   Genes: (WP_001086291.1 or BCERE0017_RS08660 or BCERE0017_RS20250 or I0K03_RS08980 [WP_000358537.1]) or BCERE0017_RS19700
   Rhea 13436; KEGG R02485; MetaNetX MNXR97207

20. 5-Nucleotidase (dCMP), EC 3.1.3.5, 3.1.3.89
   dCMP + Water => Deoxycytidine + hydrogenphosphate  (cytosol)
   Genes: BCERE0017_RS14495 or BCERE0017_RS18970
   Rhea 29366; KEGG R01664; MetaNetX MNXR102033

21. ATP:Deoxycitidine 5-Phosphotransferase, EC 2.7.1.74
   ATP + Deoxycytidine => ADP + dCMP + proton  (cytosol)
   Genes: I0K03_RS00100 [WP_001053585.1]
   MetaNetX MNXR1459